MapMan bin: Secondary metabolism > terpenoids > carotenoid biosynthesis > carotenes > carotenoid isomerase (CrtISO)
Species: Actinidia chinensis
Database: MapMan bin assignment (PLAZA 5.0)
Identifier: 9.1.6.1.7
Parent bin: Secondary metabolism > terpenoids > carotenoid biosynthesis > carotenes

Genes assigned to this bin (1):
- Actinidia37776
